Peptidoglycan biosynthesis in Sediminispirochaeta smaragdinae DSM 11293

Class: Cell wall biogenesis. Proteins placed by automatic annotation (unreviewed entries).

Member: D-alanine--D-alanine ligase (EC 6.3.2.4). Genes: ddl (Spirs_2895, E1R3M7)
  2 D-alanine + ATP = D-alanyl-D-alanine + ADP + phosphate + H(+) [RHEA:11224]
Member: UDP-N-acetylmuramate dehydrogenase (EC 1.3.1.98). Genes: murB (Spirs_2155, E1R389)
  UDP-N-acetyl-alpha-D-muramate + NADP(+) = UDP-N-acetyl-3-O-(1-carboxyvinyl)-alpha-D-glucosamine + NADPH + H(+) [RHEA:12248]
Member: glutamate racemase (EC 5.1.1.3). Genes: murI (Spirs_2467, E1R3F0)
  L-glutamate = D-glutamate [RHEA:12813]
Member: UDP-N-acetylmuramoyl-L-alanine--D-glutamate ligase (EC 6.3.2.9). Genes: murD (Spirs_2887, E1R3L9)
  UDP-N-acetyl-alpha-D-muramoyl-L-alanine + D-glutamate + ATP = UDP-N-acetyl-alpha-D-muramoyl-L-alanyl-D-glutamate + ADP + phosphate + H(+) [RHEA:16429]
Member: UDP-N-acetylglucosamine 1-carboxyvinyltransferase (EC 2.5.1.7). Genes: murA (Spirs_0147, E1R8G0)
  phosphoenolpyruvate + UDP-N-acetyl-alpha-D-glucosamine = UDP-N-acetyl-3-O-(1-carboxyvinyl)-alpha-D-glucosamine + phosphate [RHEA:18681]
Member: UDP-N-acetylmuramate--L-alanine ligase (EC 6.3.2.8). Genes: murC (Spirs_2282, E1R770)
  UDP-N-acetyl-alpha-D-muramate + L-alanine + ATP = UDP-N-acetyl-alpha-D-muramoyl-L-alanine + ADP + phosphate + H(+) [RHEA:23372]
Member: peptidoglycan glycosyltransferase (EC 2.4.99.28). Genes: rodA (Spirs_2071, E1R307)
  [GlcNAc-(1->4)-Mur2Ac(oyl-L-Ala-gamma-D-Glu-L-Lys-D-Ala-D-Ala)](n)-di-trans,octa-cis-undecaprenyl diphosphate + beta-D-GlcNAc-(1->4)-Mur2Ac(oyl-L-Ala-gamma-D-Glu-L-Lys-D-Ala-D-Ala)-di-trans,octa-cis-undecaprenyl diphosphate = [GlcNAc-(1->4)-Mur2Ac(oyl-L-Ala-gamma-D-Glu-L-Lys-D-Ala-D-Ala)](n+1)-di-trans,octa-cis-undecaprenyl diphosphate + di-trans,octa-cis-undecaprenyl diphosphate + H(+) [RHEA:23708]
Member: UDP-N-acetylmuramoyl-tripeptide--D-alanyl-D-alanine ligase (EC 6.3.2.10). Genes: murF (Spirs_1547, E1R5Q9)
  D-alanyl-D-alanine + UDP-N-acetyl-alpha-D-muramoyl-L-alanyl-gamma-D-glutamyl-meso-2,6-diaminopimelate + ATP = UDP-N-acetyl-alpha-D-muramoyl-L-alanyl-gamma-D-glutamyl-meso-2,6-diaminopimeloyl-D-alanyl-D-alanine + ADP + phosphate + H(+) [RHEA:28374]
Member: phospho-N-acetylmuramoyl-pentapeptide-transferase (EC 2.7.8.13). Genes: mraY (Spirs_1548, E1R5R0)
  UDP-N-acetyl-alpha-D-muramoyl-L-alanyl-gamma-D-glutamyl-meso-2,6-diaminopimeloyl-D-alanyl-D-alanine + di-trans,octa-cis-undecaprenyl phosphate = di-trans,octa-cis-undecaprenyl diphospho-N-acetyl-alpha-D-muramoyl-L-alanyl-D-glutamyl-meso-2,6-diaminopimeloyl-D-alanyl-D-alanine + UMP [RHEA:28386]
Member: undecaprenyldiphospho-muramoylpentapeptide beta-N-acetylglucosaminyltransferase (EC 2.4.1.227). Genes: murG (Spirs_1705, E1R667)
  di-trans,octa-cis-undecaprenyl diphospho-N-acetyl-alpha-D-muramoyl-L-alanyl-D-glutamyl-meso-2,6-diaminopimeloyl-D-alanyl-D-alanine + UDP-N-acetyl-alpha-D-glucosamine = di-trans,octa-cis-undecaprenyl diphospho-[N-acetyl-alpha-D-glucosaminyl-(1->4)]-N-acetyl-alpha-D-muramoyl-L-alanyl-D-glutamyl-meso-2,6-diaminopimeloyl-D-alanyl-D-alanine + UDP + H(+) [RHEA:31227]
Other members. Genes: murJ (Spirs_2038, E1R1L9), murE (Spirs_2893, E1R3M5), Spirs_1467 (E1R559)
